Pyridoxine 5'-phosphate biosynthesis in Brucella abortus 2308

Class: Cofactor biosynthesis. Proteins placed by automatic annotation (unreviewed entries).

Sub-pathway: pyridoxine 5'-phosphate from D-erythrose 4-phosphate
Step 4 of 5: 4-hydroxythreonine-4-phosphate dehydrogenase (EC 1.1.1.262). Genes: pdxA (BAB1_0705, Q2YN50)
  4-(phosphooxy)-L-threonine + NAD(+) = 3-amino-2-oxopropyl phosphate + CO2 + NADH [RHEA:32275]
